MapMan bin: Cell division > DNA replication > initiation > replicated DNA checkpoint protein (TopBP1)
Species: Lotus japonicus
Database: MapMan bin assignment (MapMan store resource 543)
Identifier: 13.1.2.4
Parent bin: Cell division > DNA replication > initiation

Genes assigned to this bin (1):
- lotjagi5g1v0246200
